L-tryptophan degradation via kynurenine pathway in Streptomyces malaysiense

Class: Amino-acid degradation. Proteins placed by automatic annotation (unreviewed entries).

Sub-pathway: L-kynurenine from L-tryptophan
Step 1 of 2: tryptophan 2,3-dioxygenase (EC 1.13.11.11). Genes: kynA (VT52_008545, A0A1J4Q6Q0)
  L-tryptophan + O2 = N-formyl-L-kynurenine [RHEA:24536]
